Organism: Brachybacterium phenoliresistens. Proteins placed by automatic annotation (unreviewed entries).

Other members. Genes: BF93_15935 (Z9JTZ2), BF93_15925 (Z9JV57)

Pathway: isopentenyl diphosphate biosynthesis via mevalonate pathway (isoprenoid biosynthesis) in Brachybacterium phenoliresistens.
